Lipid metabolism > lipid degradation > phospholipase activities > phospholipase D activities
Elaeis guineensis, MapMan bin assignment (PLAZA 5.0)

Identifier: 5.7.2.4
Parent bin: Lipid metabolism > lipid degradation > phospholipase activities
Child terms with annotated genes: Lipid metabolism > lipid degradation > phospholipase activities > phospholipase D activities > phospholipase D (PLD-alpha) (4); Lipid metabolism > lipid degradation > phospholipase activities > phospholipase D activities > phospholipase D (PLD-beta/gamma) (1); Lipid metabolism > lipid degradation > phospholipase activities > phospholipase D activities > phospholipase D (PLD-delta) (1); Lipid metabolism > lipid degradation > phospholipase activities > phospholipase D activities > phospholipase D (PLD-epsilon) (2); Lipid metabolism > lipid degradation > phospholipase activities > phospholipase D activities > phospholipase D (PLD-zeta) (2)

Lipid metabolism > lipid degradation > phospholipase activities > phospholipase D activities > phospholipase D (PLD-alpha) (4):
- p5.00_sc00039_p0002
- p5.00_sc00044_p0009
- p5.00_sc00105_p0085
- p5.00_sc00406_p0002

Lipid metabolism > lipid degradation > phospholipase activities > phospholipase D activities > phospholipase D (PLD-beta/gamma) (1):
p5.00_sc00002_p0383

Lipid metabolism > lipid degradation > phospholipase activities > phospholipase D activities > phospholipase D (PLD-delta) (1):
- p5.00_sc00013_p0207

Lipid metabolism > lipid degradation > phospholipase activities > phospholipase D activities > phospholipase D (PLD-epsilon) (2):
p5.00_sc00044_p0009, p5.00_sc01839_p0002

Lipid metabolism > lipid degradation > phospholipase activities > phospholipase D activities > phospholipase D (PLD-zeta) (2):
- p5.00_sc00070_p0052
- p5.00_sc00102_p0014
